Purine nucleoside salvage in Corallococcus sicarius

Class: Purine metabolism. Proteins placed by automatic annotation (unreviewed entries).

Member: purine-nucleoside phosphorylase (EC 2.4.2.1). Genes: D7X12_33820 (A0A3A8MTK5)
  a purine D-ribonucleoside + phosphate = a purine nucleobase + alpha-D-ribose 1-phosphate [RHEA:19805]
